# Nucleotide excision repair - Vulcanimicrobium alpinum
KEGG pathway vab03420
Organism: Vulcanimicrobium alpinum (Prokaryotes > Bacteria > Vulcanimicrobiota > Vulcanimicrobium)
Genes are placed on KEGG's reference pathway by orthology. The organism may not use every step.
Class: Genetic Information Processing > Replication and repair

Nucleotide excision repair (NER) is a mechanism to recognize and repair bulky DNA damage caused by compounds, environmental carcinogens, and exposure to UV-light. In humans hereditary defects in the NER pathway are linked to at least three diseases: xeroderma pigmentosum (XP), Cockayne syndrome (CS), and trichothiodystrophy (TTD). The repair of damaged DNA involves at least 30 polypeptides within two different sub-pathways of NER known as transcription-coupled repair (TCR-NER) and global genome repair (GGR-NER). TCR refers to the expedited repair of lesions located in the actively transcribed strand of genes by RNA polymerase II (RNAP II). In GGR-NER the first step of damage recognition involves XPC-hHR23B complex together with XPE complex (in prokaryotes, uvrAB complex). The following steps of GGR-NER and TCR-NER are similar.

Genes:
mfd (WPS_29650): transcription-repair-coupling factor [K03723; EC 5.6.2.4]
uvrA (WPS_30790): UvrABC system protein A [K03701]
uvrB (WPS_31040): UvrABC system protein B [K03702]
uvrC (WPS_10910): UvrABC system protein C [K03703]
WPS_12100: DNA helicase [K03657; EC 5.6.2.4]
WPS_32750: DNA polymerase [K02335; EC 2.7.7.7]
ligA (WPS_30740): DNA ligase [K01972; EC 6.5.1.2]
